Serotonin biosynthesis in Octodon degus

Class: Aromatic compound metabolism. Proteins placed by automatic annotation (unreviewed entries).

Sub-pathway: serotonin from L-tryptophan
Step 1 of 2: tryptophan 5-monooxygenase (EC 1.14.16.4). Genes: Tph1 (A0A6P3FDH4)
  (6R)-L-erythro-5,6,7,8-tetrahydrobiopterin + L-tryptophan + O2 = 5-hydroxy-L-tryptophan + (4aS,6R)-4a-hydroxy-L-erythro-5,6,7,8-tetrahydrobiopterin [RHEA:16709]
